Molybdopterin biosynthesis in Paenibacillus oryzae

Class: Cofactor biosynthesis. Proteins placed by automatic annotation (unreviewed entries).

Member: molybdopterin molybdotransferase (EC 2.10.1.1). Genes: A7K91_01785 (A0A1A5Y9S8), A7K91_25350 (A0A1A5YCF3)
  adenylyl-molybdopterin + molybdate = Mo-molybdopterin + AMP + H(+) [RHEA:35047]
Member: GTP 3',8-cyclase (EC 4.1.99.22). Genes: moaA (A7K91_01790, A0A1A5YAG5)
  GTP + AH2 + S-adenosyl-L-methionine = (8S)-3',8-cyclo-7,8-dihydroguanosine 5'-triphosphate + 5'-deoxyadenosine + L-methionine + A + H(+) [RHEA:49576]
Member: cyclic pyranopterin monophosphate synthase (EC 4.6.1.17). Genes: moaC (A7K91_25360, A0A1A5YD05)
  (8S)-3',8-cyclo-7,8-dihydroguanosine 5'-triphosphate = cyclic pyranopterin phosphate + diphosphate [RHEA:49580]
Other members. Genes: A7K91_25355 (A0A1A5YCG5), A7K91_10310 (A0A1A5YRK6)
